Protein translocation > mitochondrion > inner mitochondrion membrane TIM translocation system > channel-forming component Tim17
Manihot esculenta, MapMan bin assignment (MapMan store resource 540)

Identifier: 23.2.2.2
Parent bin: Protein translocation > mitochondrion > inner mitochondrion membrane TIM translocation system

Genes assigned to this bin (2):
- LOC110604003 (mitochondrial import inner membrane translocase subunit TIM17-2)
- LOC110610495 (mitochondrial import inner membrane translocase subunit TIM17-2)
